L-isoleucine biosynthesis in Marinactinospora thermotolerans DSM 45154

Class: Amino-acid biosynthesis. Proteins placed by automatic annotation (unreviewed entries).

Sub-pathway: 2-oxobutanoate from pyruvate
Step 1 of 3: (R)-citramalate synthase (EC 2.3.3.21). Genes: SAMN02745673_03472 (A0A1T4SF59)
  pyruvate + acetyl-CoA + H2O = (3R)-citramalate + CoA + H(+) [RHEA:19045]

Sub-pathway: L-isoleucine from 2-oxobutanoate
Step 1 of 4: acetolactate synthase (EC 2.2.1.6). Genes: SAMN02745673_03465 (A0A1T4SEV6), SAMN02745673_03466 (A0A1T4SEW7)
  2 pyruvate + H(+) = (2S)-2-acetolactate + CO2 [RHEA:25249]
Step 2 of 4: ketol-acid reductoisomerase (NADP(+)) (EC 1.1.1.86); ketol-acid reductoisomerase [NAD(P)(+)] (EC 1.1.1.383). Genes: ilvC (SAMN02745673_03467, A0A1T4SEK1)
  (2R)-2,3-dihydroxy-3-methylbutanoate + NADP(+) = (2S)-2-acetolactate + NADPH + H(+) [RHEA:22068]
  (2R,3R)-2,3-dihydroxy-3-methylpentanoate + NADP(+) = (S)-2-ethyl-2-hydroxy-3-oxobutanoate + NADPH + H(+) [RHEA:13493]
Step 3 of 4: dihydroxy-acid dehydratase (EC 4.2.1.9). Genes: ilvD (SAMN02745673_04651, A0A1T4T8T9)
  (2R,3R)-2,3-dihydroxy-3-methylpentanoate = (S)-3-methyl-2-oxopentanoate + H2O [RHEA:27694]
  (2R)-2,3-dihydroxy-3-methylbutanoate = 3-methyl-2-oxobutanoate + H2O [RHEA:24809]
Step 4 of 4: branched-chain-amino-acid transaminase (EC 2.6.1.42). Genes: SAMN02745673_03471 (A0A1T4SFT6)
  L-leucine + 2-oxoglutarate = 4-methyl-2-oxopentanoate + L-glutamate [RHEA:18321]
  L-valine + 2-oxoglutarate = 3-methyl-2-oxobutanoate + L-glutamate [RHEA:24813]
  L-isoleucine + 2-oxoglutarate = (S)-3-methyl-2-oxopentanoate + L-glutamate [RHEA:24801]
